Tetrahydrofolate interconversion in Plasmodium knowlesi strain H

Class: One-carbon metabolism. Proteins placed by automatic annotation (unreviewed entries).

Other members. Genes: PKNH_1225700 (A0A384L323), PKNH_1455300 (A0A384LKW6)
